Cucsa.178830 targets (part 2 of 2)
Cucumis sativus, PlantRegMap

Method: promoter scan with the factor's binding motif, no further support

Genes with the motif in their promoter, continued:
Cucsa.192220, Cucsa.192280, Cucsa.192320, Cucsa.192370, Cucsa.192390, Cucsa.192410, Cucsa.192460, Cucsa.192490, Cucsa.192520, Cucsa.192690, Cucsa.192720, Cucsa.193000, Cucsa.193050, Cucsa.193060, Cucsa.193080, Cucsa.193250, Cucsa.193400, Cucsa.193410, Cucsa.193660, Cucsa.194070, Cucsa.194100, Cucsa.194260, Cucsa.194310, Cucsa.194320, Cucsa.194400,
Cucsa.195070, Cucsa.195130, Cucsa.195160, Cucsa.195190, Cucsa.195210, Cucsa.195790, Cucsa.196230, Cucsa.196430, Cucsa.196450, Cucsa.196500, Cucsa.196730, Cucsa.196910, Cucsa.196940, Cucsa.197030, Cucsa.197050, Cucsa.197100, Cucsa.197210, Cucsa.197310, Cucsa.197320, Cucsa.197430, Cucsa.197460, Cucsa.197550, Cucsa.197730, Cucsa.197870, Cucsa.197910,
Cucsa.198040, Cucsa.198150, Cucsa.198180, Cucsa.198330, Cucsa.198410, Cucsa.198490, Cucsa.198520, Cucsa.198560, Cucsa.198740, Cucsa.198750, Cucsa.198760, Cucsa.198800, Cucsa.198820, Cucsa.198830, Cucsa.198840, Cucsa.198930, Cucsa.199030, Cucsa.199320, Cucsa.199810, Cucsa.199890, Cucsa.200010, Cucsa.200030, Cucsa.200040, Cucsa.200050, Cucsa.200070,
Cucsa.200130, Cucsa.200140, Cucsa.200260, Cucsa.200270, Cucsa.200380, Cucsa.200420, Cucsa.200440, Cucsa.200460, Cucsa.201120, Cucsa.201190, Cucsa.201260, Cucsa.201290, Cucsa.201310, Cucsa.201320, Cucsa.201360, Cucsa.201420, Cucsa.201430, Cucsa.201470, Cucsa.201790, Cucsa.201870, Cucsa.201920, Cucsa.201960, Cucsa.202030, Cucsa.202170, Cucsa.202180,
Cucsa.202290, Cucsa.202380, Cucsa.202430, Cucsa.202460, Cucsa.202490, Cucsa.202520, Cucsa.202550, Cucsa.202580, Cucsa.202790, Cucsa.203600, Cucsa.204830, Cucsa.204920, Cucsa.205090, Cucsa.205180, Cucsa.205230, Cucsa.205240, Cucsa.205290, Cucsa.205310, Cucsa.205340, Cucsa.205350, Cucsa.205450, Cucsa.205470, Cucsa.205540, Cucsa.205580, Cucsa.205590,
Cucsa.205600, Cucsa.205610, Cucsa.205620, Cucsa.205640, Cucsa.205710, Cucsa.206200, Cucsa.206400, Cucsa.206600, Cucsa.206800, Cucsa.206810, Cucsa.206860, Cucsa.207250, Cucsa.207290, Cucsa.207370, Cucsa.207390, Cucsa.207400, Cucsa.207630, Cucsa.207660, Cucsa.207730, Cucsa.209370, Cucsa.209570, Cucsa.210580, Cucsa.211400, Cucsa.211600, Cucsa.211800,
Cucsa.212000, Cucsa.212200, Cucsa.212260, Cucsa.212380, Cucsa.212390, Cucsa.212640, Cucsa.212650, Cucsa.212660, Cucsa.212700, Cucsa.212710, Cucsa.212960, Cucsa.213120, Cucsa.213160, Cucsa.213240, Cucsa.213300, Cucsa.213310, Cucsa.213370, Cucsa.213400, Cucsa.213560, Cucsa.213580, Cucsa.213590, Cucsa.213620, Cucsa.213640, Cucsa.213650, Cucsa.213660,
Cucsa.213750, Cucsa.213810, Cucsa.213860, Cucsa.215330, Cucsa.216930, Cucsa.217130, Cucsa.217770, Cucsa.217800, Cucsa.217820, Cucsa.217950, Cucsa.217960, Cucsa.218150, Cucsa.218310, Cucsa.218430, Cucsa.218570, Cucsa.218610, Cucsa.218720, Cucsa.218790, Cucsa.218820, Cucsa.218840, Cucsa.218960, Cucsa.219030, Cucsa.219050, Cucsa.219150, Cucsa.219210,
Cucsa.219250, Cucsa.219520, Cucsa.219540, Cucsa.219650, Cucsa.219660, Cucsa.219730, Cucsa.219850, Cucsa.219890, Cucsa.219950, Cucsa.219960, Cucsa.220100, Cucsa.220190, Cucsa.220240, Cucsa.220310, Cucsa.221810, Cucsa.221820, Cucsa.222220, Cucsa.222620, Cucsa.222820, Cucsa.223220, Cucsa.223420, Cucsa.224050, Cucsa.224260, Cucsa.225270, Cucsa.226070,
Cucsa.226270, Cucsa.226470, Cucsa.226870, Cucsa.226890, Cucsa.226920, Cucsa.227400, Cucsa.228210, Cucsa.228330, Cucsa.228370, Cucsa.228390, Cucsa.228410, Cucsa.229240, Cucsa.229470, Cucsa.229670, Cucsa.230760, Cucsa.230790, Cucsa.231800, Cucsa.231860, Cucsa.231970, Cucsa.231980, Cucsa.231990, Cucsa.232020, Cucsa.232060, Cucsa.232120, Cucsa.232140,
Cucsa.232180, Cucsa.232270, Cucsa.232280, Cucsa.232340, Cucsa.232410, Cucsa.232430, Cucsa.232440, Cucsa.232470, Cucsa.232510, Cucsa.232550, Cucsa.232600, Cucsa.232610, Cucsa.232650, Cucsa.232700, Cucsa.232720, Cucsa.233160, Cucsa.234210, Cucsa.234280, Cucsa.234300, Cucsa.234380, Cucsa.234390, Cucsa.235530, Cucsa.235570, Cucsa.235590, Cucsa.235710,
Cucsa.235740, Cucsa.235800, Cucsa.236170, Cucsa.236480, Cucsa.236510, Cucsa.236640, Cucsa.236930, Cucsa.236940, Cucsa.236960, Cucsa.236990, Cucsa.237080, Cucsa.237270, Cucsa.237440, Cucsa.237450, Cucsa.237460, Cucsa.237610, Cucsa.237650, Cucsa.237660, Cucsa.237820, Cucsa.237880, Cucsa.237940, Cucsa.237980, Cucsa.237990, Cucsa.238090, Cucsa.238100,
Cucsa.238210, Cucsa.238230, Cucsa.238440, Cucsa.238460, Cucsa.238490, Cucsa.239180, Cucsa.239250, Cucsa.239340, Cucsa.239460, Cucsa.239470, Cucsa.239490, Cucsa.239500, Cucsa.239550, Cucsa.239620, Cucsa.239670, Cucsa.239720, Cucsa.239740, Cucsa.239840, Cucsa.239910, Cucsa.240160, Cucsa.240400, Cucsa.240560, Cucsa.240730, Cucsa.240780, Cucsa.240850,
Cucsa.240880, Cucsa.240940, Cucsa.240950, Cucsa.240990, Cucsa.241110, Cucsa.241140, Cucsa.241260, Cucsa.241310, Cucsa.241320, Cucsa.241340, Cucsa.241350, Cucsa.241360, Cucsa.241370, Cucsa.241400, Cucsa.241410, Cucsa.241440, Cucsa.241530, Cucsa.241540, Cucsa.241570, Cucsa.241600, Cucsa.241640, Cucsa.241660, Cucsa.241710, Cucsa.241720, Cucsa.241730,
Cucsa.241740, Cucsa.241940, Cucsa.241960, Cucsa.242010, Cucsa.242130, Cucsa.242170, Cucsa.242220, Cucsa.242390, Cucsa.242470, Cucsa.242560, Cucsa.242590, Cucsa.242610, Cucsa.242650, Cucsa.242700, Cucsa.242710, Cucsa.242730, Cucsa.242750, Cucsa.242800, Cucsa.242810, Cucsa.242860, Cucsa.242950, Cucsa.243390, Cucsa.244280, Cucsa.244320, Cucsa.244330,
Cucsa.244430, Cucsa.244480, Cucsa.244490, Cucsa.244510, Cucsa.244550, Cucsa.244700, Cucsa.245300, Cucsa.245320, Cucsa.245460, Cucsa.245480, Cucsa.245500, Cucsa.245630, Cucsa.245700, Cucsa.245730, Cucsa.245820, Cucsa.245840, Cucsa.245860, Cucsa.245930, Cucsa.246950, Cucsa.247040, Cucsa.247750, Cucsa.247810, Cucsa.247850, Cucsa.247870, Cucsa.248080,
Cucsa.248450, Cucsa.248580, Cucsa.248890, Cucsa.248980, Cucsa.249010, Cucsa.249280, Cucsa.249320, Cucsa.249350, Cucsa.249860, Cucsa.249900, Cucsa.249950, Cucsa.249960, Cucsa.249980, Cucsa.249990, Cucsa.250030, Cucsa.250150, Cucsa.250230, Cucsa.250290, Cucsa.250300, Cucsa.250490, Cucsa.250500, Cucsa.250510, Cucsa.250610, Cucsa.250960, Cucsa.251100,
Cucsa.251170, Cucsa.251180, Cucsa.251240, Cucsa.251260, Cucsa.251290, Cucsa.251310, Cucsa.251320, Cucsa.251330, Cucsa.251350, Cucsa.251470, Cucsa.251510, Cucsa.251640, Cucsa.251650, Cucsa.251690, Cucsa.251810, Cucsa.251860, Cucsa.252030, Cucsa.252100, Cucsa.252110, Cucsa.252230, Cucsa.252460, Cucsa.252480, Cucsa.252770, Cucsa.252830, Cucsa.252880,
Cucsa.252950, Cucsa.252970, Cucsa.253030, Cucsa.253080, Cucsa.253100, Cucsa.253230, Cucsa.253240, Cucsa.253320, Cucsa.253350, Cucsa.253380, Cucsa.253480, Cucsa.253550, Cucsa.253570, Cucsa.253610, Cucsa.253620, Cucsa.253690, Cucsa.253850, Cucsa.253960, Cucsa.253990, Cucsa.254020, Cucsa.254030, Cucsa.254040, Cucsa.254050, Cucsa.254060, Cucsa.254080,
Cucsa.254130, Cucsa.254160, Cucsa.254170, Cucsa.254190, Cucsa.254200, Cucsa.254320, Cucsa.254380, Cucsa.254410, Cucsa.254590, Cucsa.254730, Cucsa.254740, Cucsa.254760, Cucsa.254770, Cucsa.254780, Cucsa.254810, Cucsa.254880, Cucsa.254930, Cucsa.255090, Cucsa.255160, Cucsa.255410, Cucsa.255420, Cucsa.255540, Cucsa.255560, Cucsa.255610, Cucsa.255620,
Cucsa.255660, Cucsa.255680, Cucsa.255770, Cucsa.255780, Cucsa.255820, Cucsa.255840, Cucsa.255920, Cucsa.255930, Cucsa.255940, Cucsa.256040, Cucsa.256110, Cucsa.256120, Cucsa.256250, Cucsa.256290, Cucsa.256310, Cucsa.256320, Cucsa.256350, Cucsa.256420, Cucsa.256470, Cucsa.256600, Cucsa.256740, Cucsa.256750, Cucsa.256830, Cucsa.256870, Cucsa.256910,
Cucsa.256930, Cucsa.256980, Cucsa.257110, Cucsa.257190, Cucsa.257220, Cucsa.257250, Cucsa.257360, Cucsa.257420, Cucsa.257430, Cucsa.257440, Cucsa.257500, Cucsa.257530, Cucsa.257580, Cucsa.257720, Cucsa.257730, Cucsa.257790, Cucsa.257970, Cucsa.257980, Cucsa.258020, Cucsa.258070, Cucsa.258160, Cucsa.258210, Cucsa.258240, Cucsa.258320, Cucsa.258480,
Cucsa.258520, Cucsa.258540, Cucsa.258560, Cucsa.258690, Cucsa.258700, Cucsa.258760, Cucsa.258800, Cucsa.258810, Cucsa.258820, Cucsa.258830, Cucsa.258850, Cucsa.258910, Cucsa.258950, Cucsa.258970, Cucsa.259010, Cucsa.259150, Cucsa.259220, Cucsa.259380, Cucsa.259410, Cucsa.259570, Cucsa.259580, Cucsa.259720, Cucsa.259790, Cucsa.259820, Cucsa.259860,
Cucsa.259950, Cucsa.259980, Cucsa.260130, Cucsa.260150, Cucsa.260160, Cucsa.260380, Cucsa.260470, Cucsa.260480, Cucsa.260940, Cucsa.261710, Cucsa.261770, Cucsa.261980, Cucsa.263420, Cucsa.263430, Cucsa.263500, Cucsa.263980, Cucsa.263990, Cucsa.264530, Cucsa.264750, Cucsa.265870, Cucsa.265890, Cucsa.265900, Cucsa.265910, Cucsa.266080, Cucsa.266230,
Cucsa.266260, Cucsa.266320, Cucsa.266330, Cucsa.268950, Cucsa.271070, Cucsa.271220, Cucsa.271240, Cucsa.271290, Cucsa.271330, Cucsa.271370, Cucsa.271460, Cucsa.271530, Cucsa.271580, Cucsa.271630, Cucsa.271680, Cucsa.271710, Cucsa.271750, Cucsa.271910, Cucsa.272030, Cucsa.272060, Cucsa.272080, Cucsa.272110, Cucsa.272130, Cucsa.272210, Cucsa.272230,
Cucsa.272250, Cucsa.272320, Cucsa.272390, Cucsa.272440, Cucsa.272450, Cucsa.272470, Cucsa.272540, Cucsa.272560, Cucsa.273080, Cucsa.273180, Cucsa.273210, Cucsa.273220, Cucsa.273240, Cucsa.273290, Cucsa.273390, Cucsa.273410, Cucsa.273420, Cucsa.273460, Cucsa.273520, Cucsa.273530, Cucsa.273540, Cucsa.273570, Cucsa.273670, Cucsa.273920, Cucsa.273930,
Cucsa.274390, Cucsa.274400, Cucsa.274420, Cucsa.274750, Cucsa.275240, Cucsa.275450, Cucsa.275470, Cucsa.275700, Cucsa.275850, Cucsa.278240.2, Cucsa.278540, Cucsa.278560, Cucsa.278960, Cucsa.279000, Cucsa.280190, Cucsa.280290, Cucsa.280320, Cucsa.280420, Cucsa.280450, Cucsa.280470, Cucsa.280500, Cucsa.280690, Cucsa.280710, Cucsa.280770, Cucsa.280800,
Cucsa.280810, Cucsa.280900, Cucsa.280970, Cucsa.280990, Cucsa.281410, Cucsa.281470, Cucsa.281850, Cucsa.281970, Cucsa.282050, Cucsa.282540, Cucsa.282560, Cucsa.282590, Cucsa.282690, Cucsa.282730, Cucsa.282740, Cucsa.282840, Cucsa.282920, Cucsa.282930, Cucsa.282940, Cucsa.282970, Cucsa.283000, Cucsa.283060, Cucsa.283080, Cucsa.283090, Cucsa.283130,
Cucsa.283210, Cucsa.283330, Cucsa.283510, Cucsa.283550, Cucsa.283590, Cucsa.283610, Cucsa.283770, Cucsa.283790, Cucsa.283800, Cucsa.283840, Cucsa.283870, Cucsa.283880, Cucsa.283950, Cucsa.283990, Cucsa.284020, Cucsa.284110, Cucsa.284120, Cucsa.284160, Cucsa.284230, Cucsa.284380, Cucsa.284470, Cucsa.284540, Cucsa.284640, Cucsa.284790, Cucsa.285010,
Cucsa.285020, Cucsa.285090, Cucsa.285120, Cucsa.285200, Cucsa.285220, Cucsa.285260, Cucsa.285350, Cucsa.285360, Cucsa.285450, Cucsa.285470, Cucsa.285500, Cucsa.285530, Cucsa.285620, Cucsa.285670, Cucsa.285700, Cucsa.285710, Cucsa.285800, Cucsa.285840, Cucsa.286060, Cucsa.286170, Cucsa.286230, Cucsa.286260, Cucsa.286280, Cucsa.286330, Cucsa.286340,
Cucsa.286360, Cucsa.286400, Cucsa.286420, Cucsa.286460, Cucsa.286480, Cucsa.286550, Cucsa.286680, Cucsa.286780, Cucsa.286790, Cucsa.288520, Cucsa.288580, Cucsa.288610, Cucsa.288750, Cucsa.288780, Cucsa.288860, Cucsa.289150, Cucsa.289460, Cucsa.290260, Cucsa.291270, Cucsa.291580, Cucsa.291680, Cucsa.291710, Cucsa.291780, Cucsa.291790, Cucsa.292570,
Cucsa.292660, Cucsa.293490, Cucsa.293960, Cucsa.293990, Cucsa.295030, Cucsa.295050, Cucsa.295090, Cucsa.295150, Cucsa.295160, Cucsa.295990, Cucsa.297720, Cucsa.298340, Cucsa.298360, Cucsa.298370, Cucsa.298420, Cucsa.298460, Cucsa.298570, Cucsa.299450, Cucsa.299560, Cucsa.299640, Cucsa.299650, Cucsa.299700, Cucsa.299790, Cucsa.300030, Cucsa.300050,
Cucsa.300080, Cucsa.300300, Cucsa.300540, Cucsa.300580, Cucsa.300630, Cucsa.300720, Cucsa.300740, Cucsa.300810, Cucsa.301090, Cucsa.301790, Cucsa.301810, Cucsa.301820, Cucsa.301830, Cucsa.301860, Cucsa.301900, Cucsa.302020, Cucsa.302070, Cucsa.302140, Cucsa.302150, Cucsa.302260, Cucsa.302290, Cucsa.302330, Cucsa.302440, Cucsa.302450, Cucsa.302480,
Cucsa.302550, Cucsa.302750, Cucsa.302820, Cucsa.302960, Cucsa.302970, Cucsa.303030, Cucsa.303040, Cucsa.303230, Cucsa.303240, Cucsa.303380, Cucsa.303410, Cucsa.303430, Cucsa.303440, Cucsa.303600, Cucsa.303660, Cucsa.303870, Cucsa.303880, Cucsa.304170, Cucsa.304220, Cucsa.304230, Cucsa.306030, Cucsa.306440, Cucsa.306530, Cucsa.306720, Cucsa.306830,
Cucsa.306850, Cucsa.306940, Cucsa.307050, Cucsa.307060, Cucsa.307070, Cucsa.307120, Cucsa.307130, Cucsa.307160, Cucsa.307190, Cucsa.307300, Cucsa.307320, Cucsa.307330, Cucsa.307360, Cucsa.307430, Cucsa.307440, Cucsa.307450, Cucsa.307500, Cucsa.307540, Cucsa.307780, Cucsa.307920, Cucsa.308040, Cucsa.308070, Cucsa.308090, Cucsa.308150, Cucsa.308160,
Cucsa.308170, Cucsa.308430, Cucsa.308450, Cucsa.308470, Cucsa.308480, Cucsa.308540, Cucsa.308580, Cucsa.308620, Cucsa.308630, Cucsa.308890, Cucsa.308900, Cucsa.309270, Cucsa.309340, Cucsa.309470, Cucsa.310170, Cucsa.310280, Cucsa.310450, Cucsa.310460, Cucsa.310510, Cucsa.310530, Cucsa.310670, Cucsa.310700, Cucsa.310770, Cucsa.310780, Cucsa.310840,
Cucsa.310880, Cucsa.310890, Cucsa.310930, Cucsa.310990, Cucsa.311070, Cucsa.311080, Cucsa.311130, Cucsa.311230, Cucsa.311240, Cucsa.311370, Cucsa.311450, Cucsa.311470, Cucsa.311560, Cucsa.311570, Cucsa.311580, Cucsa.311600, Cucsa.311650, Cucsa.311670, Cucsa.311740, Cucsa.311870, Cucsa.311980, Cucsa.311990, Cucsa.312130, Cucsa.312140, Cucsa.312160,
Cucsa.312170, Cucsa.312180, Cucsa.312290, Cucsa.312570, Cucsa.312580, Cucsa.312710, Cucsa.312740, Cucsa.312780, Cucsa.312830, Cucsa.312900, Cucsa.312910, Cucsa.312970, Cucsa.313070, Cucsa.313090, Cucsa.313140, Cucsa.313220, Cucsa.313430, Cucsa.313450, Cucsa.313600, Cucsa.313620, Cucsa.313730, Cucsa.313820, Cucsa.313840, Cucsa.313910, Cucsa.313940,
Cucsa.314010, Cucsa.316070, Cucsa.316100, Cucsa.317130, Cucsa.317380, Cucsa.318550, Cucsa.318570, Cucsa.318720, Cucsa.318860, Cucsa.319380, Cucsa.319420, Cucsa.319440, Cucsa.319460, Cucsa.319470, Cucsa.319480, Cucsa.319560, Cucsa.319580, Cucsa.319600, Cucsa.319610, Cucsa.319640, Cucsa.319680, Cucsa.319810, Cucsa.319820, Cucsa.319890, Cucsa.320160,
Cucsa.320200, Cucsa.320290, Cucsa.320370, Cucsa.320400, Cucsa.320620, Cucsa.320630, Cucsa.320640, Cucsa.320660, Cucsa.321060, Cucsa.321120, Cucsa.321220, Cucsa.321320, Cucsa.321380, Cucsa.321390, Cucsa.321410, Cucsa.321420, Cucsa.321470, Cucsa.321490, Cucsa.321690, Cucsa.321720, Cucsa.321750, Cucsa.321820, Cucsa.321960, Cucsa.321980, Cucsa.322040,
Cucsa.322090, Cucsa.322130, Cucsa.322220, Cucsa.322250, Cucsa.322290, Cucsa.322300, Cucsa.322370, Cucsa.322380, Cucsa.322450, Cucsa.322460, Cucsa.322480, Cucsa.322530, Cucsa.322590, Cucsa.322630, Cucsa.322740, Cucsa.322810, Cucsa.322960, Cucsa.322980, Cucsa.323010, Cucsa.323050, Cucsa.323120, Cucsa.323170, Cucsa.323240, Cucsa.323250, Cucsa.325210,
Cucsa.325260, Cucsa.325270, Cucsa.325760, Cucsa.325770, Cucsa.325790, Cucsa.325860, Cucsa.325880, Cucsa.325900, Cucsa.325950, Cucsa.326000, Cucsa.326080, Cucsa.326090, Cucsa.326120, Cucsa.326640, Cucsa.327200, Cucsa.327400, Cucsa.327680, Cucsa.327690, Cucsa.327720, Cucsa.327760, Cucsa.327780, Cucsa.327920, Cucsa.327930, Cucsa.328000, Cucsa.328040,
Cucsa.328150, Cucsa.328180, Cucsa.328210, Cucsa.328850, Cucsa.329460, Cucsa.329680, Cucsa.330080, Cucsa.330590, Cucsa.331020, Cucsa.331850, Cucsa.331890, Cucsa.332050, Cucsa.332350, Cucsa.332480, Cucsa.332730, Cucsa.333400, Cucsa.333410, Cucsa.334150, Cucsa.334170, Cucsa.334190, Cucsa.334360, Cucsa.334680, Cucsa.334860, Cucsa.334870, Cucsa.335470,
Cucsa.335500, Cucsa.336000, Cucsa.336430, Cucsa.336830, Cucsa.337020, Cucsa.337030, Cucsa.337090, Cucsa.337120, Cucsa.337250, Cucsa.337370, Cucsa.337460, Cucsa.337610, Cucsa.337650, Cucsa.337780, Cucsa.337810, Cucsa.337870, Cucsa.337980, Cucsa.338030, Cucsa.338120, Cucsa.338130, Cucsa.338200, Cucsa.338390, Cucsa.338640, Cucsa.338670, Cucsa.338690,
Cucsa.338740, Cucsa.338950, Cucsa.339000, Cucsa.339040, Cucsa.339060, Cucsa.339090, Cucsa.339130, Cucsa.339170, Cucsa.339280, Cucsa.339360, Cucsa.339380, Cucsa.339400, Cucsa.339490, Cucsa.339520, Cucsa.339550.1, Cucsa.339570, Cucsa.339730, Cucsa.339800, Cucsa.339900, Cucsa.339970, Cucsa.340000, Cucsa.340010, Cucsa.340060, Cucsa.340070, Cucsa.340140,
Cucsa.340390, Cucsa.340400, Cucsa.340410, Cucsa.340460, Cucsa.340500, Cucsa.340630, Cucsa.340770, Cucsa.340800, Cucsa.340830, Cucsa.340920, Cucsa.340970, Cucsa.341050, Cucsa.341070, Cucsa.341080, Cucsa.341110, Cucsa.341180, Cucsa.341260, Cucsa.341290, Cucsa.341300, Cucsa.341550, Cucsa.341660, Cucsa.341780, Cucsa.341870, Cucsa.341930, Cucsa.341970,
Cucsa.342100, Cucsa.342110, Cucsa.342120, Cucsa.342140, Cucsa.342250, Cucsa.342260, Cucsa.342290, Cucsa.342330, Cucsa.342520, Cucsa.342560, Cucsa.342600, Cucsa.342670, Cucsa.342690, Cucsa.342700, Cucsa.342770, Cucsa.342810, Cucsa.342900, Cucsa.343070, Cucsa.343120, Cucsa.343130, Cucsa.343260, Cucsa.343680, Cucsa.345320, Cucsa.345750, Cucsa.345890,
Cucsa.346000, Cucsa.346020, Cucsa.346060, Cucsa.346070, Cucsa.348540, Cucsa.348550, Cucsa.348570, Cucsa.348610, Cucsa.348670, Cucsa.348830, Cucsa.348970, Cucsa.349080, Cucsa.349190, Cucsa.349230, Cucsa.349370, Cucsa.349590, Cucsa.349680, Cucsa.350700, Cucsa.350830, Cucsa.350940, Cucsa.350950, Cucsa.351260, Cucsa.352140, Cucsa.352240, Cucsa.352310,
Cucsa.352440, Cucsa.352450, Cucsa.352580, Cucsa.352630, Cucsa.352670, Cucsa.352720, Cucsa.352770, Cucsa.352830, Cucsa.352850, Cucsa.352930, Cucsa.352950, Cucsa.352960, Cucsa.353090, Cucsa.353210, Cucsa.353250, Cucsa.353310, Cucsa.353730, Cucsa.353750, Cucsa.353790, Cucsa.353810, Cucsa.353880, Cucsa.353910, Cucsa.353940, Cucsa.355570, Cucsa.355580,
Cucsa.355590, Cucsa.355650, Cucsa.355720, Cucsa.356030, Cucsa.356230, Cucsa.356300, Cucsa.356430, Cucsa.356680, Cucsa.356710, Cucsa.357360, Cucsa.357480, Cucsa.357500, Cucsa.357550, Cucsa.357590, Cucsa.358620, Cucsa.358660, Cucsa.358960, Cucsa.359010, Cucsa.359030, Cucsa.359070, Cucsa.359120, Cucsa.359260, Cucsa.359560, Cucsa.359650, Cucsa.359670,
Cucsa.359700, Cucsa.359780, Cucsa.359950, Cucsa.359960, Cucsa.360230, Cucsa.360350, Cucsa.360410, Cucsa.360440, Cucsa.360490, Cucsa.360530, Cucsa.360550, Cucsa.360630, Cucsa.360640, Cucsa.360770, Cucsa.360910, Cucsa.361050, Cucsa.361060, Cucsa.361130, Cucsa.361200, Cucsa.361400, Cucsa.361610, Cucsa.362130, Cucsa.362140, Cucsa.362380, Cucsa.362390,
Cucsa.362430, Cucsa.362510, Cucsa.362520, Cucsa.362530, Cucsa.362650, Cucsa.362790, Cucsa.362820, Cucsa.362840, Cucsa.362870, Cucsa.362930, Cucsa.363020, Cucsa.363070, Cucsa.363380, Cucsa.363490, Cucsa.363530, Cucsa.363650, Cucsa.363940, Cucsa.363990, Cucsa.364050, Cucsa.364140, Cucsa.364230, Cucsa.364250, Cucsa.364430, Cucsa.364640, Cucsa.364800,
Cucsa.364900, Cucsa.364910, Cucsa.364950, Cucsa.364960, Cucsa.364970, Cucsa.365010, Cucsa.365050, Cucsa.365230, Cucsa.365450, Cucsa.365460, Cucsa.365550, Cucsa.365580, Cucsa.365610, Cucsa.365620, Cucsa.365640, Cucsa.365680, Cucsa.365690, Cucsa.365770, Cucsa.365850, Cucsa.365950, Cucsa.365960, Cucsa.366400, Cucsa.366420, Cucsa.366450, Cucsa.366490,
Cucsa.366550, Cucsa.366560, Cucsa.366600, Cucsa.366780, Cucsa.366790, Cucsa.366970, Cucsa.367020, Cucsa.367050, Cucsa.367100, Cucsa.367210, Cucsa.367270, Cucsa.367280, Cucsa.368350, Cucsa.368380, Cucsa.368420, Cucsa.368470, Cucsa.368550, Cucsa.368560, Cucsa.368630, Cucsa.368920, Cucsa.370330, Cucsa.370340, Cucsa.370350, Cucsa.370410, Cucsa.370500,
Cucsa.370580, Cucsa.370610, Cucsa.370810, Cucsa.371810, Cucsa.372760, Cucsa.372780, Cucsa.373350, Cucsa.373370, Cucsa.373400, Cucsa.373440.1, Cucsa.374110, Cucsa.374220, Cucsa.374230, Cucsa.374300, Cucsa.374310, Cucsa.374680, Cucsa.374690, Cucsa.375260, Cucsa.375290, Cucsa.375350, Cucsa.375430, Cucsa.377320, Cucsa.377330, Cucsa.377360, Cucsa.377430,
Cucsa.377800, Cucsa.377880, Cucsa.377930, Cucsa.377950, Cucsa.378390, Cucsa.378410, Cucsa.378450, Cucsa.378610, Cucsa.378640, Cucsa.378660, Cucsa.378680, Cucsa.378720, Cucsa.378900, Cucsa.378930, Cucsa.379730, Cucsa.379780, Cucsa.379790, Cucsa.379840, Cucsa.379890, Cucsa.379920, Cucsa.379950, Cucsa.380880, Cucsa.381290, Cucsa.381310, Cucsa.381340,
Cucsa.381890, Cucsa.382010, Cucsa.382140, Cucsa.382210, Cucsa.383110, Cucsa.383350, Cucsa.383480, Cucsa.383510, Cucsa.383690, Cucsa.383750, Cucsa.383760, Cucsa.383830, Cucsa.384710, Cucsa.384870, Cucsa.385070, Cucsa.385110, Cucsa.385240, Cucsa.385250, Cucsa.385310, Cucsa.385500, Cucsa.385640, Cucsa.385670, Cucsa.385730, Cucsa.385780, Cucsa.385800,
Cucsa.385840, Cucsa.385990, Cucsa.386110, Cucsa.386120, Cucsa.386660, Cucsa.386670, Cucsa.386690, Cucsa.386710, Cucsa.386730, Cucsa.386830, Cucsa.386850, Cucsa.387870, Cucsa.388020, Cucsa.388040, Cucsa.388080, Cucsa.388150, Cucsa.388180, Cucsa.388220, Cucsa.388280, Cucsa.388310, Cucsa.388420, Cucsa.388430, Cucsa.388470, Cucsa.388510, Cucsa.388630,
Cucsa.388740, Cucsa.388750, Cucsa.390030, Cucsa.390850, Cucsa.391500, Cucsa.391610, Cucsa.391640, Cucsa.391750, Cucsa.391760, Cucsa.391890, Cucsa.391910, Cucsa.392030, Cucsa.392040, Cucsa.392050, Cucsa.392070, Cucsa.392140, Cucsa.392150, Cucsa.392450, Cucsa.392470, Cucsa.392820, Cucsa.393860, Cucsa.393990, Cucsa.394070, Cucsa.394080, Cucsa.394130,
Cucsa.394160, Cucsa.394360, Cucsa.394410, Cucsa.394470, Cucsa.394520, Cucsa.394980, Cucsa.395040, Cucsa.395100, Cucsa.395180, Cucsa.395320, Cucsa.395560, Cucsa.395800, Cucsa.395860, Cucsa.395890, Cucsa.396020, Cucsa.396050, Cucsa.396130, Cucsa.397160, Cucsa.397240, Cucsa.397270, Cucsa.397290, Cucsa.397300, Cucsa.397320, Cucsa.397880, Cucsa.397960,
Cucsa.397990, Cucsa.398010, Cucsa.398140, Cucsa.398210, Cucsa.398770, Cucsa.399780
